Pathway: Porphyrin metabolism - Erysipelothrix larvae
KEGG pathway erl00860
Organism: Erysipelothrix larvae (Prokaryotes > Bacteria > other Bacillota > Erysipelothrix)
Projected from a reference pathway through KEGG orthologs, so not all of it need apply to this organism.
Class: Metabolism > Metabolism of cofactors and vitamins

Reactions:
Protoporphyrinogen IX => Protoporphyrin. Protoporphyrinogen IX + 3 Quinone <=> Protoporphyrin + 3 Hydroquinone (R09489, EC 1.3.5.3). Catalysed by menaquinone-dependent protoporphyrinogen oxidase: AOC36_03785.
N1-(5-Phospho-alpha-D-ribosyl)-5,6-dimethylbenzimidazole => alpha-Ribazole. N1-(5-Phospho-alpha-D-ribosyl)-5,6-dimethylbenzimidazole + H2O <=> alpha-Ribazole + Orthophosphate (R04594, EC 3.1.3.73). Catalysed by alpha-ribazole phosphatase: AOC36_00850.
